Pathway: Lysosome - Neodiprion pinetum (white pine sawfly)
KEGG pathway npt04142
Organism: Neodiprion pinetum (white pine sawfly) (Eukaryotes > Animals > Insects > Hymenoptera)
The steps and any description are KEGG's general ones. This genome's genes are matched to them by orthology.
Class: Cellular Processes > Transport and catabolism

Genes
  Vha100-2 (124212783): V-type proton ATPase 116 kDa subunit a1 isoform X1 [K02154]
  Vha100-1 (124216075): V-type proton ATPase 116 kDa subunit a 1 isoform X1 [K02154]
  VhaAC39-1 (124211900): V-type proton ATPase subunit d [K02146]
  VhaSFD (124224942): V-type proton ATPase subunit H isoform X1 [K02144]
  124222859: V-type proton ATPase subunit S1 [K03662]
  Vha16 (124221405): vacuolar H+ ATP synthase 16 kDa proteolipid subunit [K02155]
  124219910: V-type proton ATPase 21 kDa proteolipid subunit c'' [K03661]
  Rbcn-3A (124213061): dmX-like protein 2 [K24155]
  Rbcn-3B (124214855): WD repeat-containing protein 7 isoform X1 [K24738]
  124219773: cathepsin D-like [K01379; EC 3.4.23.5]
  [EC:3.4.23.5]
  124219774: lysosomal aspartic protease-like [K01379; EC 3.4.23.5]
  124217359: cathepsin L [K01365; EC 3.4.22.15]
  124217781: cathepsin L-like [K01365; EC 3.4.22.15]
  124217855: cathepsin O [K01374; EC 3.4.22.42]
  124220412: beta-galactosidase isoform X1 [K12309; EC 3.2.1.23]
  124223283: lysosomal alpha-glucosidase-like isoform X2 [K12316; EC 3.2.1.20]
  124223285: lysosomal alpha-glucosidase-like [K12316; EC 3.2.1.20]
  124214523: lysosomal acid glucosylceramidase-like [K01201; EC 3.2.1.45]
  124214686: lysosomal acid glucosylceramidase-like [K01201; EC 3.2.1.45]
  124214715: lysosomal acid glucosylceramidase-like isoform X1 [K01201; EC 3.2.1.45]
  124214716: lysosomal acid glucosylceramidase-like [K01201; EC 3.2.1.45]
  124214795: lysosomal acid glucosylceramidase-like [K01201; EC 3.2.1.45]
  124215125: lysosomal acid glucosylceramidase-like isoform X1 [K01201; EC 3.2.1.45]
  124215126: lysosomal acid glucosylceramidase-like [K01201; EC 3.2.1.45]
  124215361: lysosomal acid glucosylceramidase-like [K01201; EC 3.2.1.45]
  124215364: lysosomal acid glucosylceramidase-like [K01201; EC 3.2.1.45]
  124215695: lysosomal acid glucosylceramidase-like [K01201; EC 3.2.1.45]
  124215905: lysosomal acid glucosylceramidase-like isoform X1 [K01201; EC 3.2.1.45]
  124221427: alpha-N-acetylgalactosaminidase isoform X1 [K01204; EC 3.2.1.49]
  Naglu (124218196): alpha-N-acetylglucosaminidase isoform X1 [K01205; EC 3.2.1.50]
  124218701: beta-glucuronidase isoform X1 [K01195; EC 3.2.1.31]
  Fuca (124212929): alpha-L-fucosidase isoform X1 [K01206; EC 3.2.1.51]
  124211835: chitooligosaccharidolytic beta-N-acetylglucosaminidase [K12373; EC 3.2.1.52]
  Hexo1 (124216602): chitooligosaccharidolytic beta-N-acetylglucosaminidase [K12373; EC 3.2.1.52]
  124219299: beta-hexosaminidase subunit alpha [K12373; EC 3.2.1.52]
  124219781: beta-mannosidase [K01192; EC 3.2.1.25]
  LManII (124216647): lysosomal alpha-mannosidase isoform X2 [K12311; EC 3.2.1.24]
  124221601: hyaluronidase B-like isoform X1 [K01197; EC 3.2.1.35]
  124211573: arylsulfatase
  124211574: arylsulfatase
  124220168: arylsulfatase
  124221416: arylsulfatase
  124214613: N-acetylglucosamine-6-sulfatase isoform X1 [K01137; EC 3.1.6.14]
  Ids (124222533): iduronate 2-sulfatase isoform X1 [K01136; EC 3.1.6.13]
  Sgsh (124220277): N-sulphoglucosamine sulphohydrolase [K01565; EC 3.10.1.1]
  124221056: lipase 3-like [K01052; EC 3.1.1.13]
  124221067: lipase 3-like isoform X1 [K01052; EC 3.1.1.13]
  124221069: uncharacterized protein [K01052; EC 3.1.1.13]
  124221269: lipase 3 isoform X2 [K01052; EC 3.1.1.13]
  124221546: lipase 3-like isoform X1 [K01052; EC 3.1.1.13]
  124222536: lipase 3 isoform X1 [K01052; EC 3.1.1.13]
  124211309: lysosomal phospholipase [K06129; EC 3.1.1.5]
  DNaseII (124215042): deoxyribonuclease-2-alpha isoform X1 [K01158; EC 3.1.22.1]
  124215320: lysosomal acid phosphatase-like [K14410; EC 3.1.3.2]
  124215661: prostatic acid phosphatase-like isoform X2 [K14410; EC 3.1.3.2]
  124218217: prostatic acid phosphatase-like [K14410; EC 3.1.3.2]
  124218218: prostatic acid phosphatase-like isoform X1 [K14410; EC 3.1.3.2]
  Acph-1 (124224666): venom acid phosphatase Acph-1 [K14410; EC 3.1.3.2]
  124220258: sphingomyelin phosphodiesterase [K12350; EC 3.1.4.12]
  124213206: N(4)-(Beta-N-acetylglucosaminyl)-L-asparaginase [K01444; EC 3.5.1.26]
  Sap-r (124210771): prosaposin [K12382]
  Ppt1 (124211463): palmitoyl-protein thioesterase 1 [K01074; EC 3.1.2.22]
  Ppt2 (124220667): lysosomal thioesterase PPT2 homolog isoform X1 [K01074; EC 3.1.2.22]
  Lamp1 (124212010): lysosome-associated membrane glycoprotein 1 [K06528]
  124218905: CD63 antigen isoform X1 [K06497]
  124220122: CD63 antigen-like [K06497]
  124220189: tetraspanin 6 isoform X1 [K06497]
  124217187: NPC intracellular cholesterol transporter 1 homolog 1b [K12385]
  Npc1a (124221872): NPC intracellular cholesterol transporter 1 isoform X1 [K12385]
  124221477: NPC intracellular cholesterol transporter 2 homolog a [K13443]
  124222476: MD-2-related lipid-recognition protein [K13443]
  Npc2b (124222727): NPC intracellular cholesterol transporter 2 [K13443]
  124222728: NPC intracellular cholesterol transporter 2 homolog a [K13443]
  124223091: NPC intracellular cholesterol transporter 2-like [K13443]
  Ctns (124217712): cystinosin homolog isoform X2 [K12386]
  MFS10 (124218624): sialin [K12301]
  Picot (124220716): putative inorganic phosphate cotransporter isoform X1 [K12301]
  Mvl (124218025): protein Malvolio isoform X1 [K21398]
  Cln3 (124219702): battenin isoform X1 [K12389]
  Cln7 (124216793): major facilitator superfamily domain-containing protein 8 isoform X1 [K12307]
  124217564: heparan-alpha-glucosaminide N-acetyltransferase [K10532; EC 2.3.1.78]
  124220532: heparan-alpha-glucosaminide N-acetyltransferase isoform X1 [K10532; EC 2.3.1.78]
  124216289: formylglycine-generating enzyme [K13444; EC 1.8.3.7]
  Chc (124213623): clathrin heavy chain [K04646]
  AP-1gamma (124219965): AP-1 complex subunit gamma-1 isoform X2 [K12391]
  AP-1-2beta (124215102): AP-1 complex subunit beta-1 isoform X1 [K12392]
  AP-1mu (124211623): AP-1 complex subunit mu-1 [K12393]
  AP-1sigma (124210797): AP-1 complex subunit sigma-2 isoform X1 [K12394]
  garnet (124215336): AP-3 complex subunit delta-1 isoform X1 [K12396]
  rb (124220087): AP-3 complex subunit beta-2 isoform X1 [K12397]
  carmine (124213970): AP-3 complex subunit mu-1 [K12398]
  or (124212642): AP-3 complex subunit sigma-2 isoform X1 [K12399]
  Gga (124219076): ADP-ribosylation factor-binding protein GGA1 isoform X1 [K12404]
  124210665: lipopolysaccharide-induced tumor necrosis factor-alpha factor homolog [K19363]
  124211223: lipopolysaccharide-induced tumor necrosis factor-alpha factor homolog isoform X1 [K19363]
  124212302: lipopolysaccharide-induced tumor necrosis factor-alpha factor homolog [K19363]
  124221569: MTOR-associated protein MEAK7 [K27947]
  124211224: uncharacterized protein isoform X1
  124223198: uncharacterized protein
